Protein ubiquitination in Aspergillus piperis CBS 112811

Class: Protein modification. Proteins placed by automatic annotation (unreviewed entries).

Member: glutathione transferase (EC 2.5.1.18); glutathione dehydrogenase (ascorbate) (EC 1.8.5.1). Genes: BO85DRAFT_468234 (A0A8G1R4M8)
  RX + glutathione = an S-substituted glutathione + a halide anion + H(+) [RHEA:16437]
  L-dehydroascorbate + 2 glutathione = glutathione disulfide + L-ascorbate [RHEA:24424]
Other members. Genes: BO85DRAFT_461086 (A0A8G1QZG8), BO85DRAFT_450275 (A0A8G1R096), BO85DRAFT_449702 (A0A8G1R0G7), BO85DRAFT_439982 (A0A8G1R0J1), BO85DRAFT_371388 (A0A8G1R3D3), BO85DRAFT_520312 (A0A8G1R3H6), BO85DRAFT_180022 (A0A8G1R7R0), BO85DRAFT_21589 (A0A8G1RCV0), BO85DRAFT_414855 (A0A8G1RDN9), BO85DRAFT_399371 (A0A8G1VKV1), BO85DRAFT_399803 (A0A8G1VL92), BO85DRAFT_521448 (A0A8G1VL93), BO85DRAFT_471242 (A0A8G1VLB4), BO85DRAFT_487922 (A0A8G1VLS6), BO85DRAFT_468665 (A0A8G1VN02), BO85DRAFT_468745 (A0A8G1VN36), BO85DRAFT_433968 (A0A8G1VSZ0)
